Pathway: Galactose metabolism - Alloalcanivorax dieselolei
KEGG pathway adi00052
Organism: Alloalcanivorax dieselolei (Prokaryotes > Bacteria > other Gammaproteobacteria > Alloalcanivorax)
Derived from the reference map by orthology, which does not show that the pathway is active here.
Class: Metabolism > Carbohydrate metabolism

[UDP-Galf biosynthesis, UDP-Glc => UDP-Galf (module M01004, complete in this genome)]
1. UDP-glucose <=> UDP-alpha-D-galactose (R00291, EC 5.1.3.2). Catalysed by UDP-glucose 4-epimerase: galE (B5T_01740), B5T_04252.
2. UDP-alpha-D-galactose <=> UDP-alpha-D-galactofuranose (R00505, EC 5.4.99.9). Catalysed by UDP-galactopyranose mutase: glf (B5T_01755).

[Further reactions]
  D-Tagatose 6-phosphate <=> D-Tagatose 1,6-bisphosphate. D-Tagatose 6-phosphate + ATP <=> D-Tagatose 1,6-bisphosphate + ADP (R03236, EC 2.7.1.11). Catalysed by ATP-dependent phosphofructokinase / diphosphate-dependent phosphofructokinase: pfkA (B5T_01043).
  D-Glucose 1-phosphate <=> UDP-glucose. UTP + D-Glucose 1-phosphate <=> Diphosphate + UDP-glucose (R00289, EC 2.7.7.9). Catalysed by UTP--glucose-1-phosphate uridylyltransferase: galU (B5T_01746).
  D-Glucose 1-phosphate <=> alpha-D-Glucose 6-phosphate (R00959, EC 5.4.2.2). Catalysed by phosphomannomutase / phosphoglucomutase: pgm (B5T_00187), algC (B5T_01749).

[Modules complete in this genome]
  UDP-Galf biosynthesis, UDP-Glc => UDP-Galf (M01004)
